L-arginine degradation via AST pathway in Oceanospirillum multiglobuliferum

Class: Amino-acid degradation. Proteins placed by automatic annotation (unreviewed entries).

Sub-pathway: L-glutamate and succinate from L-arginine
Step 2 of 5: N-succinylarginine dihydrolase (EC 3.5.3.23). Genes: astB (BTE48_01535, A0A1T4QTA7)
  N(2)-succinyl-L-arginine + 2 H2O + 2 H(+) = N(2)-succinyl-L-ornithine + 2 NH4(+) + CO2 [RHEA:19533]
Step 4 of 5: succinylglutamate-semialdehyde dehydrogenase (EC 1.2.1.71). Genes: astD (BTE48_01530, A0A1T4QTQ0)
  N-succinyl-L-glutamate 5-semialdehyde + NAD(+) + H2O = N-succinyl-L-glutamate + NADH + 2 H(+) [RHEA:10812]
